LOC107406670 targets
Ziziphus jujuba, PlantRegMap

Method: promoter motif matches that lie in conserved elements or pass the FunTFBS conservation filter

Targets with a functional binding site (FunTFBS) (11):
LOC107405809, LOC107411023, LOC107413688, LOC107415239, LOC107416936, LOC107417400, LOC107423531, LOC107426449, LOC107432322, LOC107432727, TRNAD-GUC

Targets with a motif in a conserved element (76):
LOC107425700, LOC107430047, LOC107414472, LOC107428780, LOC107405765, LOC107423803, LOC107426386, LOC107413137, LOC107426811, LOC107406101, LOC107406237, LOC107413390, LOC107406612, LOC107421590, LOC107405849, TRNAM-CAU, LOC107419652, LOC107403287, LOC107433725, LOC107419901, LOC107430967, LOC107412724, LOC107429952, LOC107419252, LOC107412729,
LOC107422750, LOC107410289, LOC107424108, LOC107413231, LOC107420306, LOC107403522, LOC107417523, LOC107414569, LOC107413640, LOC107410540, LOC107420677, LOC107425823, LOC107426810, LOC107406768, LOC107428676, LOC107417479, LOC107406236, LOC107407514, LOC107417080, LOC107410225, LOC107431256, TRNAI-GAU, LOC107434067, LOC107435800, LOC107424139,
LOC107413451, LOC107434582, LOC107421345, LOC107434608, LOC107420762, LOC107433691, LOC107420575, LOC107418893, LOC107406026, LOC107422629, LOC107422970, LOC107425340, LOC107420005, TRNAN-GUU, LOC107418534, LOC107431618, LOC107424922, LOC107421003, LOC107419094, LOC107429192, LOC107420934, LOC107425897, LOC107415070, LOC107432485, LOC107406603,
LOC107423965
